Organism: Geofilum rubicundum JCM 15548. Proteins placed by automatic annotation (unreviewed entries).

Member: S-adenosylmethionine:tRNA ribosyltransferase-isomerase (EC 2.4.99.17). Genes: queA (JCM15548_11944, A0A0E9LWU6), queA (JCM15548_13413, A0A0E9LZT4)
  7-aminomethyl-7-carbaguanosine(34) in tRNA + S-adenosyl-L-methionine = epoxyqueuosine(34) in tRNA + adenine + L-methionine + 2 H(+) [RHEA:32155]
Member: epoxyqueuosine reductase (EC 1.17.99.6). Genes: queG (JCM15548_71, A0A0E9LT40)
  epoxyqueuosine(34) in tRNA + AH2 = queuosine(34) in tRNA + A + H2O [RHEA:32159]

Pathway: tRNA-queuosine biosynthesis (trna modification) in Geofilum rubicundum JCM 15548.
